GMP biosynthesis in Ornithinibacillus caprae

Class: Purine metabolism. Proteins placed by automatic annotation (unreviewed entries).

Sub-pathway: GMP from XMP (L-Gln route)
Step 1 of 1: GMP synthase (glutamine-hydrolyzing) (EC 6.3.5.2). Genes: guaA (GMD78_08720, A0A6N8FG59)
  XMP + L-glutamine + ATP + H2O = GMP + L-glutamate + AMP + diphosphate + 2 H(+) [RHEA:11680]
